One subsystem of AGORA2 Proteus vulgaris ATCC 49132, a genome-scale metabolic model of Proteus vulgaris ATCC 49132, version 2.01: 8 reactions and 7 genes.
Reactions are grouped by the subsystem they have in other AGORA2 strains.

- H2O + N6-Acetyl-LL-2,6-diaminoheptanedioate ⇌ LL-2,6-Diaminoheptanedioate + Acetate in the cytoplasm. N-acetyl-L,L-diaminopimelate deacetylase (EC 3.5.1.47), encoded by Proteus_vulgaris_ATCC_49132__.RAST.CDS.608.
- LL-2,6-Diaminoheptanedioate ⇌ meso-2,6-Diaminoheptanedioate in the cytoplasm. diaminopimelate epimerase (EC 5.1.1.7), encoded by Proteus_vulgaris_ATCC_49132__.RAST.CDS.3561.
- meso-2,6-Diaminoheptanedioate + H+ → CO2 + L-lysine in the cytoplasm. diaminopimelate decarboxylase (EC 4.1.1.20), encoded by Proteus_vulgaris_ATCC_49132__.RAST.CDS.55.
- L-lysine ⇌ (3S)-3,6-Diaminohexanoate in the cytoplasm. Lysine 2,3-aminomutase (EC 5.4.3.2), encoded by Proteus_vulgaris_ATCC_49132__.RAST.CDS.1255.
- L-2-Amino-6-oxopimelate → H2O + H+ + 2,3,4,5-Tetrahydrodipicolinate in the cytoplasm. L-2-Amino-6-oxopimelate conversion to 2,3,4,5-Tetrahydrodipicolinate (spontaneous), no gene assigned.
- H2O + Succinyl-CoA + 2,3,4,5-Tetrahydrodipicolinate → CoA + N-Succinyl-2-L-amino-6-oxoheptanedioate in the cytoplasm. tetrahydrodipicolinate succinylase (EC 2.3.1.117), encoded by Proteus_vulgaris_ATCC_49132__.RAST.CDS.1075.
- 2-Oxoglutarate + N-Succinyl-LL-2,6-diaminoheptanedioate ⇌ L-glutamate + N-Succinyl-2-L-amino-6-oxoheptanedioate in the cytoplasm. succinyldiaminopimelate transaminase (EC 2.6.1.17), encoded by Proteus_vulgaris_ATCC_49132__.RAST.CDS.989.
- H2O + N-Succinyl-LL-2,6-diaminoheptanedioate → LL-2,6-Diaminoheptanedioate + Succinate in the cytoplasm. succinyl-diaminopimelate desuccinylase (EC 3.5.1.18), encoded by Proteus_vulgaris_ATCC_49132__.RAST.CDS.2248.

Genes: Proteus_vulgaris_ATCC_49132__.RAST.CDS.608, Proteus_vulgaris_ATCC_49132__.RAST.CDS.55, Proteus_vulgaris_ATCC_49132__.RAST.CDS.3561, Proteus_vulgaris_ATCC_49132__.RAST.CDS.1255, Proteus_vulgaris_ATCC_49132__.RAST.CDS.2248, Proteus_vulgaris_ATCC_49132__.RAST.CDS.989, Proteus_vulgaris_ATCC_49132__.RAST.CDS.1075

Subsystem: Lysine metabolism